Organism: Avicennia marina
Source: MapMan bin assignment (PLAZA 5.0)

Genes assigned to this bin (2):
- MSTRG.17996
- MSTRG.12777

MapMan bin: Lipid metabolism > fatty acid biosynthesis > plastidial fatty acid synthase (ptFAS) system > termination of fatty acid chains > oleoyl-ACP thioesterase (FATA)
Identifier: 5.1.4.7.1
Parent bin: Lipid metabolism > fatty acid biosynthesis > plastidial fatty acid synthase (ptFAS) system > termination of fatty acid chains
